MapMan bin: Cellular respiration > oxidative phosphorylation > ATP synthase complex > membrane MF0 subcomplex > subunit d
Species: Punica granatum
Database: MapMan bin assignment (PLAZA 5.0)
Identifier: 2.4.6.1.4
Parent bin: Cellular respiration > oxidative phosphorylation > ATP synthase complex > membrane MF0 subcomplex

Genes assigned to this bin (1):
- PGR142G1973
